Beta oxidation of unsaturated fatty acids (n-9) (mitochondrial) in Mus pahari
Subsystem of 10093 (GEMsforTrophicLevels), a genome-scale metabolic model of Mus pahari. It holds 21 reactions and 14 genes.

reaction | equation | compartment | EC | gene rule | PMID
Medium-Chain Acyl Coenzyme A Dehydrogenase | (13Z)-docosenoyl-CoA + FAD => FADH2 + trans,cis-2,13-docosadienoyl-CoA | mitochondria | 1.3.8.7, 1.3.8.8, 1.3.8.9, 1.3.99.- | Acadvl or Acadm or Acadl | -
Enoyl Coenzyme A Hydratase | H2O + trans,cis-2,13-docosadienoyl-CoA => 3(S)-hydroxy-13-cis-docosenoyl-CoA | mitochondria | 4.2.1.17 | Echs1 and Ehhadh and Hadha | -
3-Hydroxyacyl Coenzyme A Dehydrogenase | 3(S)-hydroxy-13-cis-docosenoyl-CoA + NAD+ => 3-oxo-13cis-docosenoyl-CoA + H+ + NADH | mitochondria | 1.1.1.35, 1.1.1.211 | Hadh and Hadha and Hsd17b10 | -
Acetyl Coenzyme A C-Acyltransferase | 3-oxo-13cis-docosenoyl-CoA + CoA => (11Z)-eicosenoyl-CoA + acetyl-CoA | mitochondria | 2.3.1.16, 1.1.1.211 | Acaa2 and Hadhb and Hadha | -
Medium-Chain Acyl Coenzyme A Dehydrogenase | (11Z)-eicosenoyl-CoA + FAD => FADH2 + trans,cis-2,11-eicosadienoyl-CoA | mitochondria | 1.3.8.7, 1.3.8.8, 1.3.8.9, 1.3.99.- | Acadvl or Acadm or Acadl | -
Enoyl Coenzyme A Hydratase | H2O + trans,cis-2,11-eicosadienoyl-CoA => 3(S)-hydroxy-11-cis-eicosenoyl-CoA | mitochondria | 4.2.1.17 | Echs1 and Ehhadh and Hadha | -
3-Hydroxyacyl Coenzyme A Dehydrogenase | 3(S)-hydroxy-11-cis-eicosenoyl-CoA + NAD+ => 3-oxo-11-cis-eicosenoyl-CoA + H+ + NADH | mitochondria | 1.1.1.35, 1.1.1.211 | Hadh and Hadha and Hsd17b10 | -
Acetyl Coenzyme A C-Acyltransferase | 3-oxo-11-cis-eicosenoyl-CoA + CoA => acetyl-CoA + oleoyl-CoA | mitochondria | 2.3.1.16, 1.1.1.211 | Acaa2 and Hadhb and Hadha | -
HMR_3226 | FAD + oleoyl-CoA => FADH2 + trans,cis-octadeca-2,9-dienoyl-CoA | mitochondria | 1.3.8.7, 1.3.8.8, 1.3.8.9, 1.3.99.- | Acadvl or Acadm or Acadl | -
HMR_3227 | H2O + trans,cis-octadeca-2,9-dienoyl-CoA => (S)-3-hydroxyoleyleoyl-CoA | mitochondria | 4.2.1.17 | Echs1 and Ehhadh and Hadha | -
HMR_3228 | (S)-3-hydroxyoleyleoyl-CoA + NAD+ => 3-oxooleoyl-CoA + H+ + NADH | mitochondria | 1.1.1.35, 1.1.1.211 | Hadh and Hadha and Hsd17b10 | -
Acetyl Coenzyme A C-Acyltransferase | 3-oxooleoyl-CoA + CoA => 7-hexadecenoyl-CoA + acetyl-CoA | mitochondria | 2.3.1.16, 1.1.1.211 | Acaa2 and Hadhb and Hadha | -
Medium-Chain Acyl Coenzyme A Dehydrogenase | 7-hexadecenoyl-CoA + FAD => FADH2 + trans,cis-hexadeca-2,7-dienoyl-CoA | mitochondria | 1.3.8.7, 1.3.8.8, 1.3.8.9, 1.3.99.- | Acadvl or Acadm or Acadl | 1047780, 8973539, 11135616
Enoyl Coenzyme A Hydratase | H2O + trans,cis-hexadeca-2,7-dienoyl-CoA => (S)-3-hydroxy-7-hexadecenoyl-CoA | mitochondria | 4.2.1.17 | Echs1 and Ehhadh and Hadha | 9920399, 10407780, 9568246, 7923814
3-Hydroxyacyl Coenzyme A Dehydrogenase | (S)-3-hydroxy-7-hexadecenoyl-CoA + NAD+ => 3-oxo-7-hexadecenoyl-CoA + H+ + NADH | mitochondria | 1.1.1.35, 1.1.1.211 | Hadh and Hadha and Hsd17b10 | 7923814, 8319713, 11427448, 9920399
Acetyl Coenzyme A C-Acyltransferase | 3-oxo-7-hexadecenoyl-CoA + CoA => 5-tetradecenoyl-CoA + acetyl-CoA | mitochondria | 2.3.1.16, 1.1.1.211 | Acaa2 and Hadhb and Hadha | 7923814, 9920399, 9568246
Medium-Chain Acyl Coenzyme A Dehydrogenase | 5-tetradecenoyl-CoA + FAD => FADH2 + trans,cis-myristo-2,5-dienoyl-CoA | mitochondria | 1.3.8.7, 1.3.8.8, 1.3.8.9, 1.3.99.- | Acadvl or Acadm or Acadl | 1047780, 8973539, 11135616
Enoyl Coenzyme A Hydratase | H2O + trans,cis-myristo-2,5-dienoyl-CoA => cis-(3S)-hydroxytetradec-5-enoyl-CoA | mitochondria | 4.2.1.17 | Echs1 and Ehhadh and Hadha | 9568246, 7923814, 9920399, 10407780
3-Hydroxyacyl Coenzyme A Dehydrogenase | cis-(3S)-hydroxytetradec-5-enoyl-CoA + NAD+ => 3-oxomyrist-5-enoyl-CoA + H+ + NADH | mitochondria | 1.1.1.35, 1.1.1.211 | Hadh and Hadha and Hsd17b10 | 8319713, 11427448, 9920399, 7923814
Acetyl Coenzyme A C-Acyltransferase | 3-oxomyrist-5-enoyl-CoA + CoA => (3Z)-dodecenoyl-CoA + acetyl-CoA | mitochondria | 2.3.1.16, 1.1.1.211 | Acaa2 and Hadhb and Hadha | 9920399, 9568246, 7923814
HMR_3239 | (2E)-dodecenoyl-CoA <=> (3Z)-dodecenoyl-CoA | mitochondria | 5.3.3.8, 5.3.3.- | Ech1 or LOC110333969 or Eci2 or Eci1 | 8486162

Genes: Acadvl, Acadm, Acadl, Echs1, Ehhadh, Hadha, Hadh, Hsd17b10, Acaa2, Hadhb, Ech1, LOC110333969, Eci2, Eci1